# Vesicle trafficking > post-Golgi trafficking > vesicle tethering > HOPS/CORVET tethering complexes > component VPS11

Organism: Phyllostachys edulis
Source: MapMan bin assignment (PLAZA 5.0)

Genes assigned to this bin (3):
- PH02Gene18642
- PH02Gene28301
- PH02Gene36166

Identifier: 22.3.4.9.1
Parent bin: Vesicle trafficking > post-Golgi trafficking > vesicle tethering > HOPS/CORVET tethering complexes
